A KEGG organism pathway
Organism: Candidatus Pelagisphaera phototrophica (Prokaryotes > Bacteria > Verrucomicrobiota > Pelagisphaera)
Projected from a reference pathway through KEGG orthologs, so not all of it need apply to this organism.

Reactions:
di-trans,poly-cis-Undecaprenyl diphosphate => di-trans,poly-cis-Undecaprenyl phosphate. di-trans,poly-cis-Undecaprenyl diphosphate + H2O <=> di-trans,poly-cis-Undecaprenyl phosphate + Orthophosphate (R05627, EC 3.6.1.27). Catalysed by undecaprenyl-diphosphatase: GA004_00110.

Name of this pathway: Teichoic acid biosynthesis - Candidatus Pelagisphaera phototrophica
KEGG pathway ppht00552
Class: Metabolism > Glycan biosynthesis and metabolism
